A KEGG organism pathway
Organism: Streptococcus suis D12 (serotype 9) (Prokaryotes > Bacteria > Bacilli > Streptococcus)
Projected from a reference pathway through KEGG orthologs, so not all of it need apply to this organism.

## Genes
* SSUD12_2017: putative 5-formyltetrahydrofolate cyclo-ligase [K01934; EC 6.3.3.2]
* SSUD12_0953: dihydrofolate reductase [K00287; EC 1.5.1.3]
* glyA (SSUD12_0939): serine hydroxymethyltransferase [K00600; EC 2.1.2.1]
* thyA (SSUD12_0954): thymidylate synthase [K00560; EC 2.1.1.45]
* mmuM (SSUD12_1994): homocysteine S-methyltransferase [K00547; EC 2.1.1.10]

Name of this pathway: Folate transport and metabolism - Streptococcus suis D12 (serotype 9)
KEGG pathway ssk04981
Class: Organismal Systems > Digestive system
